Organism: Aquilegia oxysepala
Source: MapMan bin assignment (PLAZA 5.0)

Genes assigned to this bin (3):
- Aqoxy2G01922
- Aqoxy5G00936
- Aqoxy6G03060

MapMan bin: External stimuli response > light > UV-A/blue light > phototropin-mediated photoperception > phototropin photoreceptor
Identifier: 26.1.2.2.1
Parent bin: External stimuli response > light > UV-A/blue light > phototropin-mediated photoperception
